Regulon: AALP_AA8G295100 targets
Species: Arabis alpina
Database: PlantRegMap
Method: promoter scan with the factor's binding motif, no further support

Genes with the motif in their promoter (371):
AALP_AA3G350300, AALP_AA6G134100, AALP_AA5G192900, AALP_AA5G271000, AALP_AA3G076800, AALP_AA4G106900, AALP_AA6G103200, AALP_AA5G062500, AALP_AA1G014400, AALP_AA5G067600, AALP_AA8G456900, AALP_AA4G001200, AALP_AA3G313100, AALP_AA1G333500, AALP_AA2G152000, AALP_AA7G261300, AALP_AA6G121600, AALP_AA3G264200, AALP_AA4G080100, AALP_AAs70065U000100, AALP_AA1G241200, AALP_AA5G225700, AALP_AA2G128400, AALP_AAs51035U000100, AALP_AAs60715U000700,
AALP_AA1G283500, AALP_AA3G316300, AALP_AAs40498U000500, AALP_AAs53740U000200, AALP_AA3G222300, AALP_AA8G176300, AALP_AA1G017800, AALP_AA1G015100, AALP_AA1G347900, AALP_AA1G092000, AALP_AAs62920U000700, AALP_AA7G115900, AALP_AA3G270200, AALP_AAs50253U000100, AALP_AA6G215500, AALP_AA1G117200, AALP_AA4G063800, AALP_AA7G205100, AALP_AA1G349400, AALP_AA2G027600, AALP_AA6G305900, AALP_AA6G276900, AALP_AA3G206400, AALP_AA3G098200, AALP_AAs47721U000100,
AALP_AA7G071700, AALP_AA2G199200, AALP_AA7G151700, AALP_AA2G170200, AALP_AA8G060100, AALP_AA2G150200, AALP_AA7G272500, AALP_AAs66069U000100, AALP_AA4G244700, AALP_AA1G290800, AALP_AA5G145200, AALP_AA6G273200, AALP_AA7G016400, AALP_AA4G207800, AALP_AA4G188900, AALP_AA3G301900, AALP_AA6G168100, AALP_AA8G205400, AALP_AA8G070900, AALP_AA5G122800, AALP_AA8G290100, AALP_AAs63728U000100, AALP_AA5G291300, AALP_AA6G356000, AALP_AA7G088500,
AALP_AA1G107200, AALP_AAs49824U000200, AALP_AA6G270500, AALP_AA6G272800, AALP_AA7G059700, AALP_AA3G010000, AALP_AAs63595U000200, AALP_AA4G093500, AALP_AAs46213U000100, AALP_AA3G306200, AALP_AA6G020300, AALP_AA3G106900, AALP_AA1G140000, AALP_AA8G088200, AALP_AA3G201300, AALP_AA3G348200, AALP_AA4G110700, AALP_AA3G010400, AALP_AA3G081500, AALP_AA5G127500, AALP_AAs64732U000100, AALP_AAs55447U000100, AALP_AA4G169400, AALP_AA3G267500, AALP_AA4G123800,
AALP_AA8G195300, AALP_AA4G191600, AALP_AA7G076400, AALP_AA5G217100, AALP_AA3G159500, AALP_AA5G086100, AALP_AA4G091800, AALP_AA8G310900, AALP_AA3G022900, AALP_AA8G475500, AALP_AA4G093400, AALP_AA3G351000, AALP_AA1G264700, AALP_AA7G141500, AALP_AA8G304600, AALP_AA4G237100, AALP_AA8G252500, AALP_AA4G122100, AALP_AAs56228U000100, AALP_AA5G153800, AALP_AA2G059200, AALP_AA8G447200, AALP_AA7G166100, AALP_AA5G140000, AALP_AA7G033500,
AALP_AA3G257200, AALP_AA4G028900, AALP_AA7G133100, AALP_AA8G184400, AALP_AA2G002300, AALP_AAs41509U000100, AALP_AA5G290800, AALP_AA3G076900, AALP_AA8G314200, AALP_AA4G225900, AALP_AA8G019100, AALP_AA5G269500, AALP_AA7G042600, AALP_AA6G316400, AALP_AA2G188600, AALP_AA7G062300, AALP_AA5G008300, AALP_AA8G498000, AALP_AA4G072800, AALP_AA3G120600, AALP_AA2G199300, AALP_AA2G008800, AALP_AA8G327100, AALP_AA8G170900, AALP_AA4G208400,
AALP_AA4G092200, AALP_AA8G078100, AALP_AAs73658U000300, AALP_AA3G215800, AALP_AAs57530U000100, AALP_AA5G096800, AALP_AA6G046000, AALP_AA6G344500, AALP_AA2G212100, AALP_AA8G064600, AALP_AA7G127100, AALP_AAs60715U001000, AALP_AAs68826U000100, AALP_AA6G356200, AALP_AA7G132100, AALP_AA1G210700, AALP_AA2G163500, AALP_AA5G077000, AALP_AA5G232000, AALP_AA6G187200, AALP_AA7G223900, AALP_AA6G337300, AALP_AA7G180200, AALP_AA2G165600, AALP_AA3G244700,
AALP_AA2G186700, AALP_AA1G014500, AALP_AA6G240400, AALP_AA8G083800, AALP_AA4G149000, AALP_AA8G091500, AALP_AA2G034900, AALP_AA7G080300, AALP_AA3G176400, AALP_AA1G275200, AALP_AA5G225800, AALP_AA1G016000, AALP_AAs67339U000100, AALP_AA6G247100, AALP_AA5G005200, AALP_AA7G262600, AALP_AAs62620U000100, AALP_AA5G156700, AALP_AA4G058100, AALP_AA5G280300, AALP_AA1G001000, AALP_AA1G111300, AALP_AAs61219U000100, AALP_AA2G037500, AALP_AAs41929U000100,
AALP_AA8G300100, AALP_AA2G052000, AALP_AA2G134500, AALP_AA3G197900, AALP_AA8G302900, AALP_AA7G224100, AALP_AA2G018800, AALP_AAs48164U000100, AALP_AA5G249800, AALP_AA6G225800, AALP_AA1G347000, AALP_AA7G229300, AALP_AA7G090400, AALP_AA4G084000, AALP_AA6G256200, AALP_AA7G122000, AALP_AA8G444800, AALP_AA8G258700, AALP_AA5G274100, AALP_AA4G135700, AALP_AA5G000100, AALP_AA4G103100, AALP_AAs74715U000200, AALP_AA6G276600, AALP_AA3G229400,
AALP_AA2G009000, AALP_AA5G181700, AALP_AA5G182600, AALP_AA1G271200, AALP_AA8G406900, AALP_AA3G063300, AALP_AA3G176300, AALP_AA8G258800, AALP_AA5G158700, AALP_AA8G426500, AALP_AA6G296300, AALP_AA6G324900, AALP_AA3G055300, AALP_AA4G001600, AALP_AA1G044700, AALP_AA1G083100, AALP_AA7G103500, AALP_AA5G085600, AALP_AA3G183900, AALP_AA1G335300, AALP_AA6G288900, AALP_AA4G270000, AALP_AA5G290900, AALP_AA3G112000, AALP_AA1G189600,
AALP_AA5G100000, AALP_AA6G054000, AALP_AA7G165200, AALP_AA8G253600, AALP_AA6G326200, AALP_AA5G000200, AALP_AA7G092300, AALP_AA3G120500, AALP_AA3G234200, AALP_AA5G057200, AALP_AA3G247400, AALP_AA6G148400, AALP_AA7G136800, AALP_AA6G238000, AALP_AAs50430U000100, AALP_AAs68119U000100, AALP_AAs58765U000300, AALP_AA4G266400, AALP_AA1G200300, AALP_AA5G029600, AALP_AAs51970U000300, AALP_AA4G098200, AALP_AA3G165900, AALP_AAs62367U000300, AALP_AA1G271800,
AALP_AA3G009900, AALP_AA8G421900, AALP_AA6G219000, AALP_AA5G036400, AALP_AA6G229100, AALP_AA5G280200, AALP_AA7G167200, AALP_AAs53775U000200, AALP_AA7G132500, AALP_AA3G061200, AALP_AAs51090U000100, AALP_AA2G104200, AALP_AA4G051100, AALP_AA6G353600, AALP_AAs42393U000600, AALP_AA8G370300, AALP_AA8G302300, AALP_AA6G119400, AALP_AA3G284000, AALP_AA4G262500, AALP_AA8G337100, AALP_AA8G295900, AALP_AA4G204300, AALP_AA7G144900, AALP_AA6G090400,
AALP_AA8G171000, AALP_AA8G185000, AALP_AA3G206100, AALP_AA6G084900, AALP_AA3G010300, AALP_AA3G286600, AALP_AA1G191700, AALP_AA3G315700, AALP_AA2G263400, AALP_AA4G000500, AALP_AAs50665U000900, AALP_AA4G176400, AALP_AA1G126600, AALP_AA3G289300, AALP_AA8G273100, AALP_AA2G253600, AALP_AA2G055200, AALP_AA5G155100, AALP_AA3G264600, AALP_AA3G099100, AALP_AA2G014600, AALP_AA2G074200, AALP_AAs42893U000400, AALP_AAs65438U000100, AALP_AA6G096700,
AALP_AA6G240800, AALP_AA4G073200, AALP_AA4G187500, AALP_AA7G188500, AALP_AA8G289700, AALP_AA7G251500, AALP_AA4G108700, AALP_AA8G418500, AALP_AA8G242100, AALP_AA6G180000, AALP_AA3G314000, AALP_AA2G085600, AALP_AA8G191900, AALP_AA3G354300, AALP_AAs52045U000200, AALP_AA5G093000, AALP_AA2G014400, AALP_AA2G149900, AALP_AA5G113400, AALP_AA7G127600, AALP_AA5G079100, AALP_AA3G183800, AALP_AA8G371400, AALP_AA3G095300, AALP_AA5G077100,
AALP_AA2G005000, AALP_AAs48490U000100, AALP_AA5G110900, AALP_AA2G068300, AALP_AA7G270000, AALP_AA2G094900, AALP_AA5G049200, AALP_AA2G008500, AALP_AA1G164400, AALP_AA1G348000, AALP_AAs54424U000300, AALP_AA6G260300, AALP_AA7G139900, AALP_AA7G006700, AALP_AA6G059700, AALP_AA1G210200, AALP_AA3G157400, AALP_AA5G054300, AALP_AA3G340100, AALP_AA7G089400, AALP_AA5G022200
